# Methane metabolism - Mesotoga infera
KEGG pathway minf00680
Organism: Mesotoga infera (Prokaryotes > Bacteria > Thermotogota > Mesotoga)
Projected from a reference pathway through KEGG orthologs, so not all of it need apply to this organism.
Class: Metabolism > Energy metabolism

Serine biosynthesis, glycerate-3P => serine (module M00020, partly present):
(1) 3-Phospho-D-glycerate => 3-Phosphonooxypyruvate. 3-Phospho-D-glycerate + NAD+ <=> 3-Phosphonooxypyruvate + NADH + H+ (R01513, EC 1.1.1.95). Catalysed by D-3-phosphoglycerate dehydrogenase / 2-oxoglutarate reductase: MESINF_1104.
(2) 3-Phosphonooxypyruvate => O-Phospho-L-serine. Reaction R04173. No gene is listed for this step.
(3) O-Phospho-L-serine => L-Serine. O-Phospho-L-serine + H2O <=> L-Serine + Orthophosphate (R00582, EC 3.1.3.3). Catalysed by phosphoserine phosphatase: MESINF_0380.

Formaldehyde assimilation, ribulose monophosphate pathway (module M00345, partly present):
(1) D-Ribulose 5-phosphate + Formaldehyde => D-arabino-Hex-3-ulose 6-phosphate. Reaction R05338. No gene is listed for this step.
(2) D-arabino-Hex-3-ulose 6-phosphate => D-Fructose 6-phosphate. Reaction R05339. No gene is listed for this step.
(3) D-Fructose 6-phosphate => D-Fructose 1,6-bisphosphate. ATP + D-Fructose 6-phosphate <=> ADP + D-Fructose 1,6-bisphosphate (R00756, EC 2.7.1.11). Catalysed by 6-phosphofructokinase 1: pfkA (MESINF_1997); 6-phosphofructokinase 2: MESINF_0601; ATP-dependent phosphofructokinase / diphosphate-dependent phosphofructokinase: MESINF_2195, pfp (MESINF_2741).
(4) D-Fructose 1,6-bisphosphate <=> D-Glyceraldehyde 3-phosphate. D-Fructose 1,6-bisphosphate <=> Glycerone phosphate + D-Glyceraldehyde 3-phosphate (R01068, EC 4.1.2.13). Catalysed by fructose-bisphosphate aldolase, class II: kbaY (MESINF_0856), fba (MESINF_2207); fructose-bisphosphate aldolase, class I: MESINF_0499; fructose-bisphosphate aldolase / 2-amino-3,7-dideoxy-D-threo-hept-6-ulosonate synthase: MESINF_1405.

Further reactions:
Glycine => L-Serine. 5,10-Methylenetetrahydrofolate + Glycine + H2O <=> Tetrahydrofolate + L-Serine (R00945, EC 2.1.2.1). Catalysed by glycine hydroxymethyltransferase: glyA (MESINF_1823).
D-Glycerate => 2-Phospho-D-glycerate. D-Glycerate + ATP <=> 2-Phospho-D-glycerate + ADP (R08572, EC 2.7.1.165). Catalysed by glycerate 2-kinase: gck (MESINF_0202).
2-Phospho-D-glycerate <=> Phosphoenolpyruvate. 2-Phospho-D-glycerate <=> Phosphoenolpyruvate + H2O (R00658, EC 4.2.1.11). Catalysed by enolase 1/2/3: eno (MESINF_1903).
Acetate <=> Acetyl phosphate. ATP + Acetate <=> ADP + Acetyl phosphate (R00315, EC 2.7.2.1). Catalysed by acetate kinase: ackA (MESINF_2206).
Acetyl phosphate <=> Acetyl-CoA. Acetyl-CoA + Orthophosphate <=> CoA + Acetyl phosphate (R00230, EC 2.3.1.8). Catalysed by phosphate acetyltransferase: pta (MESINF_0194).
(2R)-O-Phospho-3-sulfolactate => (2R)-3-Sulfolactate. (2R)-O-Phospho-3-sulfolactate + H2O <=> (2R)-3-Sulfolactate + Orthophosphate (R05789, EC 3.1.3.71). Catalysed by 2-phosphosulfolactate phosphatase: comB (MESINF_0379).
(2R)-3-Sulfolactate => 3-Sulfopyruvate. (2R)-3-Sulfolactate + NAD+ <=> 3-Sulfopyruvate + NADH + H+ (R07136, EC 1.1.1.337). Catalysed by L-2-hydroxycarboxylate dehydrogenase (NAD+): mdh (MESINF_0035), mdh (MESINF_1540).
D-Fructose 1,6-bisphosphate => D-Fructose 6-phosphate. D-Fructose 1,6-bisphosphate + H2O <=> D-Fructose 6-phosphate + Orthophosphate (R00762, EC 3.1.3.11). Catalysed by fructose-1,6-bisphosphatase II: glpX (MESINF_2526).
L-Serine => 5,10-Methylenetetrahydromethanopterin. L-Serine + 5,6,7,8-Tetrahydromethanopterin <=> 5,10-Methylenetetrahydromethanopterin + Glycine + H2O (R09099, EC 2.1.2.1). Catalysed by glycine hydroxymethyltransferase: glyA.
2-Phospho-D-glycerate <=> 3-Phospho-D-glycerate (R01518, EC 5.4.2.11, 5.4.2.12). Catalysed by 2,3-bisphosphoglycerate-dependent phosphoglycerate mutase: gpmA (MESINF_0462); 2,3-bisphosphoglycerate-independent phosphoglycerate mutase: MESINF_1423.
Coenzyme F420 => Reduced coenzyme F420. Coenzyme F420 + Hydrogen <=> Reduced coenzyme F420 (R03025, EC 1.12.98.1). Catalysed by coenzyme F420 hydrogenase subunit beta: MESINF_0685, MESINF_2236.
